A KEGG organism pathway
Organism: Aquipluma nitroreducens (Prokaryotes > Bacteria > Bacteroidota > Aquipluma)
Projected from a reference pathway through KEGG orthologs, so not all of it need apply to this organism.

Reaction sequence 1 (genes listed for only part of it)
1. Pyruvate + Thiamin diphosphate => 2-(alpha-Hydroxyethyl)thiamine diphosphate. Reaction R00014. No gene is listed for this step.
2. 2-(alpha-Hydroxyethyl)thiamine diphosphate + Enzyme N6-(lipoyl)lysine => [Dihydrolipoyllysine-residue acetyltransferase] S-acetyldihydrolipoyllysine + Thiamin diphosphate. Reaction R03270. No gene is listed for this step.
3. [Dihydrolipoyllysine-residue acetyltransferase] S-acetyldihydrolipoyllysine <=> Acetyl-CoA + Enzyme N6-(dihydrolipoyl)lysine. Acetyl-CoA + Enzyme N6-(dihydrolipoyl)lysine <=> CoA + [Dihydrolipoyllysine-residue acetyltransferase] S-acetyldihydrolipoyllysine (R02569, EC 2.3.1.12). Catalysed by pyruvate dehydrogenase E2 component (dihydrolipoyllysine-residue acetyltransferase): AQPE_3535, AQPE_3536.
Alternative to steps 1-3: Pyruvate => Acetyl-CoA. Pyruvate + CoA + NAD+ <=> Acetyl-CoA + CO2 + NADH + H+ (R00209, EC 1.2.1.104). Catalysed by dihydrolipoyl dehydrogenase: AQPE_1388, AQPE_3534; pyruvate dehydrogenase E2 component (dihydrolipoyllysine-residue acetyltransferase): AQPE_3535, AQPE_3536. Alternatively: 2 Reduced ferredoxin + Acetyl-CoA + CO2 + 2 H+ <=> 2 Oxidized ferredoxin + Pyruvate + CoA (R01196, EC 1.2.7.1, 1.2.7.11). Catalysed by 2-oxoglutarate/2-oxoacid ferredoxin oxidoreductase subunit alpha: AQPE_1675, AQPE_3819; 2-oxoglutarate/2-oxoacid ferredoxin oxidoreductase subunit beta: AQPE_1676, AQPE_3818; pyruvate-ferredoxin/flavodoxin oxidoreductase: AQPE_4562. Alternatively: Pyruvate + CoA + Oxidized flavodoxin <=> Acetyl-CoA + CO2 + Reduced flavodoxin (R10866, EC 1.2.8.1). Catalysed by pyruvate-ferredoxin/flavodoxin oxidoreductase: AQPE_4562.
4. Enzyme N6-(dihydrolipoyl)lysine <=> Enzyme N6-(lipoyl)lysine. Enzyme N6-(dihydrolipoyl)lysine + NAD+ <=> Enzyme N6-(lipoyl)lysine + NADH + H+ (R07618, EC 1.8.1.4). Catalysed by dihydrolipoyl dehydrogenase: AQPE_1388, AQPE_3534.

Reaction sequence 2
1. Acetyl-CoA <=> Acetyl phosphate. Acetyl-CoA + Orthophosphate <=> CoA + Acetyl phosphate (R00230, EC 2.3.1.8). Catalysed by phosphate acetyltransferase: AQPE_0581.
2. Acetyl phosphate <=> Acetate. ATP + Acetate <=> ADP + Acetyl phosphate (R00315, EC 2.7.2.1). Catalysed by acetate kinase: AQPE_0579.

Reaction sequence 3
1. Phosphoenolpyruvate + CO2 => Oxaloacetate. Orthophosphate + Oxaloacetate <=> H2O + Phosphoenolpyruvate + CO2 (R00345, EC 4.1.1.31). Catalysed by phosphoenolpyruvate carboxylase: AQPE_2331.
2. Oxaloacetate <=> (S)-Malate. (S)-Malate + NAD+ <=> Oxaloacetate + NADH + H+ (R00342, EC 1.1.1.37). Catalysed by malate dehydrogenase: AQPE_3149.

Reaction sequence 4
1. (S)-Malate <=> Pyruvate + CO2. (S)-Malate + NADP+ <=> Pyruvate + CO2 + NADPH + H+ (R00216, EC 1.1.1.40). Catalysed by malate dehydrogenase (oxaloacetate-decarboxylating)(NADP+): AQPE_1523, AQPE_1884.
2. Pyruvate <=> Phosphoenolpyruvate. ATP + Pyruvate + Orthophosphate <=> AMP + Phosphoenolpyruvate + Diphosphate (R00206, EC 2.7.9.1). Catalysed by pyruvate, orthophosphate dikinase: AQPE_4479.

Further reactions
Phosphoenolpyruvate => Pyruvate. ATP + Pyruvate <=> ADP + Phosphoenolpyruvate (R00200, EC 2.7.1.40). Catalysed by pyruvate kinase: AQPE_5020.
Acetyl phosphate => Acetate. Acetyl phosphate + H2O <=> Acetate + Orthophosphate (R00317, EC 3.6.1.7). Catalysed by acylphosphatase: AQPE_3260.
Acetate <=> Acetyl-CoA. ATP + Acetate + CoA <=> ADP + Acetyl-CoA + Orthophosphate (R00229, EC 6.2.1.13). Catalysed by acetate---CoA ligase (ADP-forming): AQPE_1661.
Acetate <=> Acetyl adenylate. ATP + Acetate <=> Diphosphate + Acetyl adenylate (R00316, EC 6.2.1.1). Catalysed by acetyl-CoA synthetase: AQPE_0060, AQPE_3362.
Acetyl adenylate <=> Acetyl-CoA. Acetyl adenylate + CoA <=> AMP + Acetyl-CoA (R00236, EC 6.2.1.1). Catalysed by acetyl-CoA synthetase: AQPE_0060, AQPE_3362.
Acetyl-CoA => Malonyl-CoA. ATP + Acetyl-CoA + HCO3- <=> ADP + Orthophosphate + Malonyl-CoA (R00742, EC 6.4.1.2). Catalysed by acetyl-CoA carboxylase, biotin carboxylase subunit: AQPE_5071.
Acetyl-CoA => alpha-Isopropylmalate. alpha-Isopropylmalate + CoA <=> Acetyl-CoA + 3-Methyl-2-oxobutanoic acid + H2O (R01213, EC 2.3.3.13). Catalysed by 2-isopropylmalate synthase: AQPE_3549.
(R)-Lactate => Pyruvate. (R)-Lactate + Acceptor <=> Pyruvate + Reduced acceptor (R00297, EC 1.1.99.6). Catalysed by D-lactate dehydrogenase: AQPE_3825.
Oxaloacetate <=> Phosphoenolpyruvate. ATP + Oxaloacetate <=> ADP + Phosphoenolpyruvate + CO2 (R00341, EC 4.1.1.49). Catalysed by phosphoenolpyruvate carboxykinase (ATP): AQPE_5017.
Phosphoenolpyruvate => Pyruvate. Nucleoside triphosphate + Pyruvate <=> NDP + Phosphoenolpyruvate (R02320, EC 2.7.1.40). Catalysed by pyruvate kinase: AQPE_5020.
Oxaloacetate => Pyruvate. Oxaloacetate + 2 Sodium cation <=> Pyruvate + CO2 + 2 Sodium cation (R12212, EC 7.2.4.2). Catalysed by oxaloacetate decarboxylase (Na+ extruding) subunit alpha: AQPE_3760; carboxybiotin decarboxylase: AQPE_3750, AQPE_3751.
(S)-Malate <=> Fumarate. (S)-Malate <=> Fumarate + H2O (R01082, EC 4.2.1.2). Catalysed by fumarate hydratase, class I: AQPE_4923.
(R)-S-Lactoylglutathione => (R)-Lactate. (R)-S-Lactoylglutathione + H2O <=> Glutathione + (R)-Lactate (R01736, EC 3.1.2.6). Catalysed by hydroxyacylglutathione hydrolase: AQPE_1469.
Methylglyoxal <=> (S)-Lactaldehyde. (S)-Lactaldehyde + NADP+ <=> Methylglyoxal + NADPH + H+ (R02260, EC 1.1.1.283). Catalysed by methylglyoxal/glyoxal reductase: AQPE_2472.
(R)-S-Lactoylglutathione <=> Methylglyoxal. (R)-S-Lactoylglutathione <=> Glutathione + Methylglyoxal (R02530, EC 4.4.1.5). Catalysed by lactoylglutathione lyase: AQPE_3298.

The pathway described above: Pyruvate metabolism - Aquipluma nitroreducens
KEGG pathway anf00620
Class: Metabolism > Carbohydrate metabolism

Modules complete in this genome
Phosphate acetyltransferase-acetate kinase pathway, acetyl-CoA => acetate (M00579)
CAM (Crassulacean acid metabolism), dark (M00168)
Pyruvate oxidation, pyruvate => acetyl-CoA (M00307)
CAM (Crassulacean acid metabolism), light (M00169)
